Oxidative phosphorylation in Drechmeria coniospora

Class: Energy metabolism. Proteins placed by automatic annotation (unreviewed entries).

Other members. Genes: DCS_08168 (A0A151GGG9), DCS_05048 (A0A151GLP2), DCS_05761 (A0A151GNP9)
